Organism: Nannospalax galili. Proteins placed by automatic annotation (unreviewed entries).

Member: very-long-chain 3-oxoacyl-CoA synthase (EC 2.3.1.199). Genes: Elovl4 (A0A8C6RY30), Elovl7 (A0A8C6S294)
  a very-long-chain acyl-CoA + malonyl-CoA + H(+) = a very-long-chain 3-oxoacyl-CoA + CO2 + CoA [RHEA:32727]
Member: very-long-chain 3-oxoacyl-CoA synthase (EC 2.3.1.199). Genes: Elovl6 (A0A8C6S115)
  a very-long-chain acyl-CoA + malonyl-CoA + H(+) = a very-long-chain 3-oxoacyl-CoA + CO2 + CoA [RHEA:32727]
  hexadecanoyl-CoA + malonyl-CoA + H(+) = 3-oxooctadecanoyl-CoA + CO2 + CoA [RHEA:35315]
  (9Z,12Z,15Z)-octadecatrienoyl-CoA + malonyl-CoA + H(+) = (11Z,14Z,17Z)-3-oxoeicosatrienoyl-CoA + CO2 + CoA [RHEA:36523]
  (9Z)-octadecenoyl-CoA + malonyl-CoA + H(+) = 3-oxo-(11Z)-eicosenoyl-CoA + CO2 + CoA [RHEA:36511]
  (9Z,12Z)-octadecadienoyl-CoA + malonyl-CoA + H(+) = (11Z,14Z)-3-oxoicosa-11,14-dienoyl-CoA + CO2 + CoA [RHEA:36503]
  (9Z)-hexadecenoyl-CoA + malonyl-CoA + H(+) = 3-oxo-(11Z)-octadecenoyl-CoA + CO2 + CoA [RHEA:39675]
  tetradecanoyl-CoA + malonyl-CoA + H(+) = 3-oxohexadecanoyl-CoA + CO2 + CoA [RHEA:39167]
  dodecanoyl-CoA + malonyl-CoA + H(+) = 3-oxotetradecanoyl-CoA + CO2 + CoA [RHEA:60140]
Member: [acyl-carrier-protein] S-malonyltransferase (EC 2.3.1.39). Genes: Mcat (A0A8C6WAJ0)
  holo-[ACP] + malonyl-CoA = malonyl-[ACP] + CoA [RHEA:41792]
Member: very-long-chain (3R)-3-hydroxyacyl-CoA dehydratase (EC 4.2.1.134). Genes: Hacd3 (A0A8C6RAD9), Hacd2 (A0A8C6RJ46), Hacd4 (A0A8C6RX47), Hacd1 (A0A8C6S131)
  a very-long-chain (3R)-3-hydroxyacyl-CoA = a very-long-chain (2E)-enoyl-CoA + H2O [RHEA:45812]
  (3R)-hydroxyhexadecanoyl-CoA = (2E)-hexadecenoyl-CoA + H2O [RHEA:39159]

Pathway: fatty acid biosynthesis (lipid metabolism) in Nannospalax galili.
